Organism: Manihot esculenta
Source: MapMan bin assignment (MapMan store resource 540)

Genes assigned to this bin (8):
LOC110601209, LOC110611144, LOC110611149, LOC110612170, LOC110621072, LOC110622163, LOC110622751, LOC110624853

MapMan bin: Solute transport > carrier-mediated transport > CPA superfamily > CPA-1 family > proton:cation antiporter (NHX)
Identifier: 24.2.8.1.1
Parent bin: Solute transport > carrier-mediated transport > CPA superfamily > CPA-1 family
